Fluorobenzoate degradation - Cronobacter malonaticus LMG 23826
KEGG pathway cmj00364
Organism: Cronobacter malonaticus LMG 23826 (Prokaryotes > Bacteria > Enterobacteria > Cronobacter)
Genes are placed on KEGG's reference pathway by orthology. The organism may not use every step.
Class: Metabolism > Xenobiotics biodegradation and metabolism

## Reactions
- 5-Fluoromuconolactone => 2-Maleylacetate. 5-Fluoromuconolactone + H2O <=> 2-Maleylacetate + Hydrofluoric acid (R08120, EC 3.1.1.45). Catalysed by carboxymethylenebutenolidase: AFK66_018635.
- 4-Fluoromuconolactone => 2-Maleylacetate. 4-Fluoromuconolactone + H2O <=> 2-Maleylacetate + Hydrofluoric acid (R08121, EC 3.1.1.45). Catalysed by carboxymethylenebutenolidase: AFK66_018635.
